Organism: Inquilinus limosus. Proteins placed by automatic annotation (unreviewed entries).

Other members. Genes: BWR60_26770 (A0A211ZFE6), opgG (BWR60_04395, A0A211ZT74)

Pathway: osmoregulated periplasmic glucan (OPG) biosynthesis (glycan metabolism) in Inquilinus limosus.
